# Protein modification > protein folding > protein folding catalyst (FKBP)

Organism: Musa acuminata
Source: MapMan bin assignment (PLAZA 5.0)

Genes assigned to this bin (21):
Ma00_g01390, Ma10_g06940, Ma04_g17430, Ma07_g25240, Ma02_g24360, Ma08_g06700, Ma06_g14140, Ma06_g25090, Ma07_g24280, Ma08_g04790, Ma07_g24270, Ma03_g07830, Ma11_g22340, Ma11_g14760, Ma02_g14370, Ma01_g02490, Ma05_g05290, Ma09_g31260, Ma05_g26680, Ma06_g29520, Ma04_g04050

Identifier: 18.13.2
Parent bin: Protein modification > protein folding
